One subsystem of EMBL GEMs Thiothrix nivea DSM 5205, a genome-scale metabolic model of Thiothrix nivea DSM 5205: 5 reactions and 3 genes.
The model file names no subsystems; reactions are grouped by the subsystem or pathway that their identifiers have in BiGG, VMH, KEGG or MetaCyc, so a group may be only a fragment of its pathway.

1. Catechol 2 3 dioxygenase, EC 1.13.11.2
   O2 + Catechol => 2-Hydroxymuconate semialdehyde  (cytosol)
   Genes: WP_002710566.1

2. 2 Hydroxymuconate semialdehyde, EC 1.2.1.85
   H2O + NAD+ + 2-Hydroxymuconate semialdehyde => 3 H+ + NADH + 2-Hydroxymuconate  (cytosol)
   Genes: WP_002710622.1

3. 4 oxalocrotonate tautomerase, EC 5.3.2.6
   2-Hydroxymuconate <=> 4-oxalocrotonate  (cytosol)

4. 4 oxalocrotonate decarboxylase
   H+ + 4-oxalocrotonate => CO2 + 2-Oxopent-4-enoate  (cytosol)

5. 2 hydroxymuconic semi aldehyde, EC 3.7.1.9
   H2O + 2-Hydroxymuconate semialdehyde => Formate + 2 H+ + 2-Oxopent-4-enoate  (cytosol)
   Genes: WP_002710562.1

Subsystem: Aromatic Compounds Degradation, Toluene Pathway